One subsystem of EMBL GEMs Chryseobacterium hispalense DSM 25574, a genome-scale metabolic model of Chryseobacterium hispalense DSM 25574: 91 reactions and 43 genes.
The model file names no subsystems; reactions are grouped by the subsystem or pathway that their identifiers have in BiGG, VMH, KEGG or MetaCyc, so a group may be only a fragment of its pathway.

1. Adenylate kinase, EC 2.7.4.3
   AMP + ATP <=> 2 ADP  (cytosol)
   Genes: WP_029296748.1

2. Adentylate kinase (GTP), EC 2.7.4.4
   AMP + GTP <=> ADP + GDP  (cytosol)
   Genes: WP_029296748.1

3. Ap4A synthetase, EC 2.7.7
   2 ATP + H+ => P1,P4-Bis(5'-adenosyl) tetraphosphate + Diphosphate  (cytosol)
   Genes: WP_029294157.1

4. Ap4A hydrolase, EC 3.6.1.41
   P1,P4-Bis(5'-adenosyl) tetraphosphate + H2O => 2 ADP + 2 H+  (cytosol)

5. ATP amine hydrolysis (spontaneous), EC 3.5.4.18
   ATP + H+ + H2O => ITP + Ammonium  (cytosol)
   Genes: none (spontaneous)

6. Adentylate kinase (ITP)
   AMP + ITP <=> ADP + IDP  (cytosol)
   Genes: WP_029296748.1

7. Nucleoside-triphosphatase (ITP), EC 3.6.1.5
   H2O + ITP => H+ + IDP + Phosphate  (cytosol)
   Genes: WP_029293062.1

8. Nucleoside triphosphate pyrophosphorylase (itp), EC 3.6.1.8
   H2O + ITP => H+ + IMP + Diphosphate  (cytosol)
   Genes: WP_029294410.1 or WP_029298741.1

9. 5'-nucleotidase (IMP), EC 3.1.3.5
   H2O + IMP => Inosine + Phosphate  (cytosol)
   Genes: WP_029296040.1

10. Purine-nucleoside phosphorylase (Inosine), EC 2.4.2.15
   Inosine + Phosphate <=> Hypoxanthine + Alpha-D-Ribose 1-phosphate  (cytosol)
   Genes: WP_029293003.1 or WP_029295623.1 or WP_029298571.1

11. Hypoxanthine dehydrogenase, EC 1.17.1.4
   H2O + Hypoxanthine + Nicotinamide adenine dinucleotide => H+ + Nicotinamide adenine dinucleotide - reduced + Xanthine  (cytosol)
   Genes: WP_029293839.1 or WP_029293841.1

12. Purine-nucleoside phosphorylase (Xanthosine), EC 2.4.2.1
   Phosphate + Xanthosine <=> Alpha-D-Ribose 1-phosphate + Xanthine  (cytosol)
   Genes: WP_029293003.1 or WP_029295623.1 or WP_029298571.1

13. Purine-nucleoside phosphorylase (Adenosine), EC 2.4.2.1
   Adenosine + Phosphate <=> Adenine + Alpha-D-Ribose 1-phosphate  (cytosol)
   Genes: WP_029293003.1 or WP_029295623.1 or WP_029298571.1

14. Adenine deaminase, EC 3.5.4.2
   Adenine + H+ + H2O => Hypoxanthine + Ammonium  (cytosol)
   Genes: WP_029293382.1

15. Hypoxanthine phosphoribosyltransferase (Hypoxanthine), EC 2.4.2.8
   Hypoxanthine + 5-Phospho-alpha-D-ribose 1-diphosphate => IMP + Diphosphate  (cytosol)
   Genes: WP_029296745.1

16. Purine-nucleoside phosphorylase (Deoxyinosine), EC 2.4.2.4
   Deoxyinosine + Phosphate <=> 2-Deoxy-D-ribose 1-phosphate + Hypoxanthine  (cytosol)
   Genes: WP_029293003.1 or WP_029295623.1 or WP_029298571.1

17. Deoxyuridine phosphorylase, EC 2.4.2.4
   Deoxyuridine + Phosphate <=> 2-Deoxy-D-ribose 1-phosphate + Uracil  (cytosol)
   Genes: WP_029293003.1 or WP_029295623.1 or WP_029298571.1

18. Purine-nucleoside phosphorylase (Deoxyadenosine), EC 2.4.2.1
   Deoxyadenosine + Phosphate <=> 2-Deoxy-D-ribose 1-phosphate + Adenine  (cytosol)
   Genes: WP_029293003.1 or WP_029295623.1 or WP_029298571.1

19. Purine-nucleoside phosphorylase (Deoxyguanosine), EC 2.4.2.4
   Deoxyguanosine + Phosphate <=> 2-Deoxy-D-ribose 1-phosphate + Guanine  (cytosol)
   Genes: WP_029293003.1 or WP_029295623.1 or WP_029298571.1

20. Guanine phosphoribosyltransferase, EC 2.4.2.8
   Guanine + 5-Phospho-alpha-D-ribose 1-diphosphate => GMP + Diphosphate  (cytosol)
   Genes: WP_029296221.1 or WP_029296745.1

21. Guanylate kinase (GMP:ATP), EC 2.7.4.8
   ATP + GMP <=> ADP + GDP  (cytosol)
   Genes: WP_029292671.1 or WP_029295886.1

22. 5'-nucleotidase (GMP), EC 3.1.3.5
   GMP + H2O => Guanosine + Phosphate  (cytosol)
   Genes: WP_029296040.1 or WP_029298503.1

23. Purine-nucleoside phosphorylase (Guanosine), EC 2.4.2.15
   Guanosine + Phosphate <=> Guanine + Alpha-D-Ribose 1-phosphate  (cytosol)
   Genes: WP_029293003.1 or WP_029295623.1 or WP_029298571.1

24. Adenine phosphoribosyltransferase, EC 2.4.2.8
   Adenine + 5-Phospho-alpha-D-ribose 1-diphosphate => AMP + Diphosphate  (cytosol)
   Genes: WP_029296221.1 or WP_029296745.1

25. Uracil phosphoribosyltransferase, EC 2.4.2.9
   5-Phospho-alpha-D-ribose 1-diphosphate + Uracil => Diphosphate + UMP  (cytosol)
   Genes: WP_029294566.1

26. 5'-nucleotidase (UMP), EC 3.1.3.5
   H2O + UMP => Phosphate + Uridine  (cytosol)
   Genes: WP_029296040.1 or WP_029296427.1 or WP_029298503.1

27. Uridine kinase  ATPUridine, EC 2.7.1.48
   ATP + Uridine => ADP + H+ + UMP  (cytosol)
   Genes: WP_029293479.1

28. UMP kinase, EC 2.7.4.4
   ATP + UMP <=> ADP + UDP  (cytosol)
   Genes: WP_029293202.1 or WP_029293206.1

29. Uridine kinase (GTP:Uridine), EC 2.7.1.48
   GTP + Uridine => GDP + H+ + UMP  (cytosol)
   Genes: WP_029293479.1

30. Xanthine dehydrogenase, EC 1.17.1.4
   H2O + Nicotinamide adenine dinucleotide + Xanthine => H+ + Nicotinamide adenine dinucleotide - reduced + Urate  (cytosol)
   Genes: WP_029293839.1 or WP_029293841.1

31. Xanthine phosphoribosyltransferase, EC 2.4.2.8
   5-Phospho-alpha-D-ribose 1-diphosphate + Xanthine => Diphosphate + Xanthosine 5'-phosphate  (cytosol)
   Genes: WP_029296745.1

32. 5'-nucleotidase (XMP), EC 3.1.3.5
   H2O + Xanthosine 5'-phosphate => Phosphate + Xanthosine  (cytosol)
   Genes: WP_029296040.1 or WP_029298503.1

33. Cytosine deaminase, EC 3.5.4.1
   Cytosine + H+ + H2O => Ammonium + Uracil  (cytosol)
   Genes: WP_029298150.1

34. Cytidylate kinase (CMP), EC 2.7.4.25
   ATP + CMP <=> ADP + CDP  (cytosol)
   Genes: WP_029293202.1

35. Nucleoside-diphosphate kinase (ATP:CDP), EC 2.7.4.6
   ATP + CDP <=> ADP + CTP  (cytosol)
   Genes: WP_029293064.1

36. Nucleoside-triphosphatase (CTP), EC 3.6.1.5
   CTP + H2O => CDP + H+ + Phosphate  (cytosol)
   Genes: WP_029293062.1

37. Pyruvate kinase(4), EC 2.7.1.40
   CDP + H+ + Phosphoenolpyruvate => CTP + Pyruvate  (cytosol)
   Genes: WP_029295530.1

38. Nucleoside triphosphate pyrophosphorylase (ctp), EC 3.6.1.8
   CTP + H2O => CMP + H+ + Diphosphate  (cytosol)
   Genes: WP_029298741.1

39. Ribonucleoside triphosphate reductase  CTP, EC 1.17.4.2
   CTP + Reduced thioredoxin => DCTP + H2O + Oxidized thioredoxin  (cytosol)
   Genes: WP_029292682.1 or WP_029295018.1 or WP_029296916.1

40. Nucleoside-diphosphate kinase (ATP:dCDP), EC 2.7.4.6
   ATP + DCDP <=> ADP + DCTP  (cytosol)
   Genes: WP_029293064.1

41. Nucleoside triphosphate pyrophosphorylase (dctp), EC 3.6.1.65
   DCTP + H2O => DCMP + H+ + Diphosphate  (cytosol)
   Genes: WP_029298741.1

42. Cytidylate kinase (dCMP), EC 2.7.4.25
   ATP + DCMP <=> ADP + DCDP  (cytosol)
   Genes: WP_029293202.1

43. 5'-nucleotidase (dCMP), EC 3.1.3.89
   DCMP + H2O => Deoxycytidine + Phosphate  (cytosol)
   Genes: WP_029296040.1 or WP_029298503.1

44. Deoxycytidine deaminase, EC 3.5.4.5
   Deoxycytidine + H+ + H2O => Deoxyuridine + Ammonium  (cytosol)
   Genes: WP_029294927.1

45. Deoxyuridine kinase (ATP:Deoxyuridine), EC 2.7.1.21
   ATP + Deoxyuridine => ADP + DUMP + H+  (cytosol)
   Genes: WP_029296017.1

46. 5'-nucleotidase (dUMP), EC 3.1.3.89
   DUMP + H2O => Deoxyuridine + Phosphate  (cytosol)
   Genes: WP_029296040.1 or WP_029296427.1 or WP_029298503.1

47. Thymidylate synthase, EC 2.1.1.45
   DUMP + 5,10-Methylenetetrahydrofolate => 7,8-Dihydrofolate + DTMP  (cytosol)
   Genes: WP_029294979.1

48. DTMP kinase, EC 2.7.4.9
   ATP + DTMP <=> ADP + DTDP  (cytosol)

49. Nucleoside-diphosphate kinase (ATP:dTDP), EC 2.7.4.6
   ATP + DTDP <=> ADP + DTTP  (cytosol)
   Genes: WP_029293064.1

50. Nucleoside triphosphate pyrophosphorylase (dttp), EC 3.6.1.19
   DTTP + H2O => DTMP + H+ + Diphosphate  (cytosol)
   Genes: WP_029298741.1

51. 5'-nucleotidase (dTMP), EC 3.1.3.89
   DTMP + H2O => Phosphate + Thymidine  (cytosol)
   Genes: WP_029296040.1 or WP_029296427.1 or WP_029298503.1

52. Thymidine kinase (ATP:thymidine), EC 2.7.1.21
   ATP + Thymidine => ADP + DTMP + H+  (cytosol)
   Genes: WP_029296017.1

53. Uridylate kinase (dUMP), EC 2.7.4.9
   ATP + DUMP <=> ADP + DUDP  (cytosol)
   Genes: WP_029293202.1

54. Nucleoside-diphosphate kinase (ATP:dUDP), EC 2.7.4.6
   ATP + DUDP <=> ADP + DUTP  (cytosol)
   Genes: WP_029293064.1

55. DUTP diphosphatase, EC 3.6.1.23
   DUTP + H2O => DUMP + H+ + Diphosphate  (cytosol)
   Genes: WP_029298741.1

56. Ribonucleoside-diphosphate reductase (CDP), EC 1.17.4.1
   CDP + Reduced thioredoxin => DCDP + H2O + Oxidized thioredoxin  (cytosol)
   Genes: WP_029294701.1 or WP_029296722.1

57. Diguanylate cyclase
   2 GTP => 2 Diphosphate + Cyclic diguanosine monophosphate  (cytosol)
   Genes: WP_027380477.1 or WP_029292900.1 or WP_029298094.1 or WP_029298404.1

58. GTP amine hydrolysis (spontaneous)
   GTP + H+ + H2O => Ammonium + XTP  (cytosol)
   Genes: none (spontaneous)

59. Nucleoside triphosphate pyrophosphorylase (xtp), EC 3.6.1.66
   H2O + XTP => H+ + Diphosphate + Xanthosine 5'-phosphate  (cytosol)
   Genes: WP_029294410.1

60. Linear diguanylate phosphodiesterase
   H2O + 5-Phosphoguanylyl(3->5)guanosine => 2 GMP + H+  (cytosol)

61. Nucleoside-diphosphate kinase (ATP:GDP), EC 2.7.4.6
   ATP + GDP <=> ADP + GTP  (cytosol)
   Genes: WP_029293064.1

62. Nucleoside-diphosphate kinase (ATP:UDP), EC 2.7.4.6
   ATP + UDP <=> ADP + UTP  (cytosol)
   Genes: WP_029293064.1

63. Nucleoside triphosphate pyrophosphorylase (utp), EC 3.6.1.8
   H2O + UTP => H+ + Diphosphate + UMP  (cytosol)
   Genes: WP_029298741.1

64. Ribonucleoside triphosphate reductase  UTP, EC 1.17.4.2
   Reduced thioredoxin + UTP => DUTP + H2O + Oxidized thioredoxin  (cytosol)
   Genes: WP_029292682.1 or WP_029295018.1 or WP_029296916.1

65. Nicotinate-nucleotide adenylyltransferase, EC 2.7.7.18
   ATP + H+ + Nicotinate D-ribonucleotide <=> Deamino-NAD+ + Diphosphate  (cytosol)
   Genes: WP_029297693.1

66. 5'-nucleotidase (CMP), EC 3.1.3.91
   CMP + H2O => Cytidine + Phosphate  (cytosol)
   Genes: WP_029296040.1 or WP_029298503.1

67. Cytidine deaminase, EC 3.5.4.5
   Cytidine + H+ + H2O => Ammonium + Uridine  (cytosol)
   Genes: WP_029294927.1

68. ATP:cytidine 5'-phosphotransferase, EC 2.7.1.48
   ATP + Cytidine => ADP + CMP + H+  (cytosol)
   Genes: WP_029293479.1

69. Cytidine kinase (GTP), EC 2.7.1.48
   Cytidine + GTP => CMP + GDP + H+  (cytosol)
   Genes: WP_029293479.1

70. 5'-nucleotidase (AMP), EC 3.1.3.5
   AMP + H2O => Adenosine + Phosphate  (cytosol)
   Genes: WP_029296040.1 or WP_029298503.1

71. Adenosine kinase, EC 2.7.1.74
   Adenosine + ATP => ADP + AMP + H+  (cytosol)
   Genes: WP_029295150.1 or WP_029296748.1 or WP_029297201.1

72. Nucleoside-triphosphatase (GTP), EC 3.6.5.6
   GTP + H2O => GDP + H+ + Phosphate  (cytosol)
   Genes: WP_029293062.1

73. Nucleoside triphosphate pyrophosphorylase (gtp), EC 3.6.1.8
   GTP + H2O => GMP + H+ + Diphosphate  (cytosol)
   Genes: WP_029296879.1 or WP_029298741.1

74. Nucleoside triphosphate pyrophosphorylase (atp), EC 3.6.1.8
   ATP + H2O => AMP + H+ + Diphosphate  (cytosol)
   Genes: WP_029298741.1

75. Pyruvate kinase(2), EC 2.7.1.40
   H+ + Phosphoenolpyruvate + UDP => Pyruvate + UTP  (cytosol)
   Genes: WP_029295530.1

76. Pyruvate kinase(3), EC 2.7.1.40
   GDP + H+ + Phosphoenolpyruvate => GTP + Pyruvate  (cytosol)
   Genes: WP_029295530.1

77. Ribonucleoside-diphosphate reductase (ADP), EC 1.17.4.1
   ADP + Reduced thioredoxin => DADP + H2O + Oxidized thioredoxin  (cytosol)
   Genes: WP_029294701.1 or WP_029296722.1

78. Deoxyadenylate kinase, EC 2.7.4.3
   ATP + DAMP <=> ADP + DADP  (cytosol)
   Genes: WP_029294918.1 or WP_029296748.1

79. Nucleoside-diphosphate kinase (ATP:dADP), EC 2.7.4.6
   ATP + DADP <=> ADP + DATP  (cytosol)
   Genes: WP_029293064.1

80. Nucleoside triphosphate pyrophosphorylase (datp), EC 3.6.1.19
   DATP + H2O => DAMP + H+ + Diphosphate  (cytosol)
   Genes: WP_029298741.1

81. 5'-nucleotidase (dAMP), EC 3.1.3.89
   DAMP + H2O => Deoxyadenosine + Phosphate  (cytosol)
   Genes: WP_029296040.1 or WP_029298503.1

82. Ribonucleoside-diphosphate reductase (GDP), EC 1.17.4.1
   GDP + Reduced thioredoxin => DGDP + H2O + Oxidized thioredoxin  (cytosol)
   Genes: WP_029294701.1 or WP_029296722.1

83. Deoxyguanylate kinase (dGMP:ATP), EC 2.7.4.8
   ATP + DGMP <=> ADP + DGDP  (cytosol)
   Genes: WP_029292671.1 or WP_029295886.1

84. Nucleoside-diphosphate kinase (ATP:dGDP), EC 2.7.4.6
   ATP + DGDP <=> ADP + DGTP  (cytosol)
   Genes: WP_029293064.1

85. Nucleoside triphosphate pyrophosphorylase (dgtp), EC 3.6.1.19
   DGTP + H2O => DGMP + H+ + Diphosphate  (cytosol)
   Genes: WP_029296879.1 or WP_029298741.1

86. 5'-nucleotidase (dGMP), EC 3.1.3.89
   DGMP + H2O => Deoxyguanosine + Phosphate  (cytosol)
   Genes: WP_029296040.1 or WP_029298503.1

87. Nucleoside triphosphate tripolyhydrolase, EC 3.1.5.1
   DGTP + H2O => Deoxyguanosine + Inorganic triphosphate  (cytosol)
   Genes: WP_029297312.1

88. Ribonucleoside-diphosphate reductase (UDP), EC 1.17.4.1
   Reduced thioredoxin + UDP => DUDP + H2O + Oxidized thioredoxin  (cytosol)
   Genes: WP_029294701.1 or WP_029296722.1

89. Ribonucleoside triphosphate reductase  ATP, EC 1.17.4.2
   ATP + Reduced thioredoxin => DATP + H2O + Oxidized thioredoxin  (cytosol)
   Genes: WP_029292682.1 or WP_029295018.1 or WP_029296916.1

90. Ribonucleoside triphosphate reductase  GTP, EC 1.17.4.2
   GTP + Reduced thioredoxin => DGTP + H2O + Oxidized thioredoxin  (cytosol)
   Genes: WP_029292682.1 or WP_029295018.1 or WP_029296916.1

91. Ribonucleoside-triphosphate reductase (GTP) (flavodoxin)
   GTP + Flavodoxin (reduced) - obsolete => DGTP + H2O + Flavodoxin (oxidized) - obsolete  (cytosol)

Subsystem: Nucleotide Salvage Pathway